A KEGG organism pathway
Organism: Roseinatronobacter sp. S2 (Prokaryotes > Bacteria > Alphaproteobacteria > Roseinatronobacter)
Genes are placed on KEGG's reference pathway by orthology. The organism may not use every step.

[Interactions and regulation (reference wiring, genes placed by orthology)]
* P8S53_07320 [MMAB] activates Cob(II)alamin by binding.
* Cobamide coenzyme activates scpA.
* Cobamide coenzyme binds meaB.
* meaB binds scpA.

[Genes]
* P8S53_07320: cob(I)yrinic acid a,c-diamide adenosyltransferase [K00798; EC 2.5.1.17]
* meaB (P8S53_02830): methylmalonyl Co-A mutase-associated GTPase MeaB [K07588; EC 3.6.5.-]
* scpA (P8S53_10055): methylmalonyl-CoA mutase [K01847; EC 5.4.99.2]
* bmt (P8S53_03355): betaine--homocysteine S-methyltransferase [K00548; EC 2.1.1.13]
* P8S53_07875: methyltetrahydrofolate cobalamin methyltransferase [K00548; EC 2.1.1.13]

The pathway described above: Cobalamin transport and metabolism - Roseinatronobacter sp. S2
KEGG pathway pbae04980
Class: Organismal Systems > Digestive system
